mevalonate pathway II (archaea) in Corynebacterium pseudopelargi
Subsystem of Corynebacterium-Pseudopelargi (paromita98/RECONSTRUCTION-OF-GENOME-SCALE-METABOLIC-MODEL), a genome-scale metabolic model of Corynebacterium pseudopelargi. It holds 4 reactions.

1. Acetyl-CoA:acetyl-CoA C-acetyltransferase, EC 2.3.1.16, 2.3.1.9
   2 Acetyl-CoA <-> CoA + Acetoacetyl-CoA  (cytosol)

2. Isopentenyl-diphosphate delta3-delta2-isomerase, EC 5.3.3.2
   Isopentenyldiphosphate <-> DMAPP  (cytosol)

3. butanoyl-CoA:acetyl-CoA C-butanoyltransferase, EC 2.3.1.16, 2.3.1.9
   Acetyl-CoA + Butyryl-CoA <-> CoA + 3-Oxohexanoyl-CoA  (cytosol)

4. Isopentenyl phosphate isomerase, EC 5.3.3.2
   Isopentenyl phosphate <-> DMAP  (cytosol)